# Slc28a2
Organism: Mus musculus (translated from human by orthology)
Identifier: O88627
Protein name: Sodium/nucleoside cotransporter 2

Regulation collected from pathway and interaction resources:
1. Myc (Myc proto-oncogene protein) induces transcription of Slc28a2 [DoRothEA-A, HTRI, HTRIdb, RegNetwork, TRED, DoRothEA confidence A; PMID 12747840]
2. Phosphorylation at Ser46 by Csnk2a1 [PhosphoSite]